# Solute transport > carrier-mediated transport > potassium/sodium cation transporter (HKT)

Organism: Schrenkiella parvula
Source: MapMan bin assignment (PLAZA 5.0)

Genes assigned to this bin (2):
- Sp6g07110
- Sp6g07120

Identifier: 24.2.19
Parent bin: Solute transport > carrier-mediated transport
